Galactose metabolism in Ruminococcus champanellensis 18P13
Subsystem of AGORA2 Ruminococcus champanellensis 18P13, a genome-scale metabolic model of Ruminococcus champanellensis 18P13, version 2.01. It holds 4 reactions and 7 genes.

reaction | equation | compartment | EC | gene rule | PMID
LACZ: b-galactosidase | H2O + Lactose → D-Galactose + D-glucose | cytosol | 3.2.1.23 | 213810.4.peg.230 or 213810.4.peg.600 | -
GALK: Galactokinase | ATP + D-Galactose → ADP + D-galactopyranose 1-phosphate + H+ | cytosol | 2.7.1.6 | 213810.4.peg.2109 | -
GALT: Galactose-1-Phosphate Uridylyltransferase | D-galactopyranose 1-phosphate + H+ + UTP ⇌ Diphosphate + UDP-D-galactose(2-) | cytosol | 2.7.7.10, 2.7.7.64 | 213810.4.peg.592 | -
UDPG4E: UDPglucose 4-Epimerase | UDPglucose ⇌ UDP-D-galactose(2-) | cytosol | 5.1.3.2 | 213810.4.peg.2110 or 213810.4.peg.218 or 213810.4.peg.2295 | -